Phosphatidylinositol phosphate biosynthesis in Arthrobacter livingstonensis

Class: Phospholipid metabolism. Proteins placed by automatic annotation (unreviewed entries).

Member. Genes: CVV68_10165 (A0A2V5LYB5)
  a CDP-1,2-diacyl-sn-glycerol + 1D-myo-inositol 3-phosphate = a 1,2-diacyl-sn-glycero-3-phospho-(1D-myo-inositol-3-phosphate) + CMP + H(+) [RHEA:60504]
  1,2-di-(9Z-octadecenoyl)-sn-glycero-3-cytidine-5'-diphosphate + 1D-myo-inositol 3-phosphate = 1,2-di-(9Z-octadecenoyl)-sn-glycero-3-phospho-(1D-myo-inositol-3-phosphate) + CMP + H(+) [RHEA:61216]
